L-arginine biosynthesis in Micrococcus cohnii

Class: Amino-acid biosynthesis. Proteins placed by automatic annotation (unreviewed entries).

Sub-pathway: N(2)-acetyl-L-ornithine from L-glutamate
Step 1 of 4: amino-acid N-acetyltransferase (EC 2.3.1.1); glutamate N-acetyltransferase (EC 2.3.1.35). Genes: argJ (HDA30_000998, A0A7W7GNR5)
  L-glutamate + acetyl-CoA = N-acetyl-L-glutamate + CoA + H(+) [RHEA:24292]
  N(2)-acetyl-L-ornithine + L-glutamate = N-acetyl-L-glutamate + L-ornithine [RHEA:15349]
Step 2 of 4: acetylglutamate kinase (EC 2.7.2.8). Genes: argB (HDA30_000997, A0A7W7GNR1)
  N-acetyl-L-glutamate + ATP = N-acetyl-L-glutamyl 5-phosphate + ADP [RHEA:14629]
Step 3 of 4: N-acetyl-gamma-glutamyl-phosphate reductase (EC 1.2.1.38). Genes: argC (HDA30_000999, A0A7W7GNV5)
  N-acetyl-L-glutamate 5-semialdehyde + phosphate + NADP(+) = N-acetyl-L-glutamyl 5-phosphate + NADPH + H(+) [RHEA:21588]
Step 4 of 4: acetylornithine transaminase (EC 2.6.1.11). Genes: argD (HDA30_000996, A0A7W7GNM5)
  N(2)-acetyl-L-ornithine + 2-oxoglutarate = N-acetyl-L-glutamate 5-semialdehyde + L-glutamate [RHEA:18049]

Sub-pathway: carbamoyl phosphate from bicarbonate
Step 1 of 1: carbamoyl-phosphate synthase (glutamine-hydrolyzing) (EC 6.3.5.5). Genes: carA (HDA30_000840, A0A7W7M341)
  hydrogencarbonate + L-glutamine + 2 ATP + H2O = carbamoyl phosphate + L-glutamate + 2 ADP + phosphate + 2 H(+) [RHEA:18633]
  L-glutamine + H2O = L-glutamate + NH4(+) [RHEA:15889]
Step 1 of 1: carbamoyl-phosphate synthase (glutamine-hydrolyzing) (EC 6.3.5.5); carbamoyl-phosphate synthase (ammonia) (EC 6.3.4.16). Genes: carB (HDA30_000839, A0A7W7M328)
  hydrogencarbonate + L-glutamine + 2 ATP + H2O = carbamoyl phosphate + L-glutamate + 2 ADP + phosphate + 2 H(+) [RHEA:18633]
  hydrogencarbonate + NH4(+) + 2 ATP = carbamoyl phosphate + 2 ADP + phosphate + 2 H(+) [RHEA:18029]

Sub-pathway: L-arginine from L-ornithine and carbamoyl phosphate
Step 2 of 3: argininosuccinate synthase (EC 6.3.4.5). Genes: argG (HDA30_000991, A0A7W7M3E0)
  L-citrulline + L-aspartate + ATP = 2-(N(omega)-L-arginino)succinate + AMP + diphosphate + H(+) [RHEA:10932]
Step 3 of 3: argininosuccinate lyase (EC 4.3.2.1). Genes: argH (HDA30_000990, A0A7W7M3B9)
  2-(N(omega)-L-arginino)succinate = fumarate + L-arginine [RHEA:24020]

Not placed at a step:
Other members. Genes: argR (HDA30_000994, A0A7W7GNP3)
